Organism: Vaccinium macrocarpon
Source: MapMan bin assignment (PLAZA 5.0)

Transporter (7):
vmacro10413, vmacro07777, vmacro20837, vmacro10644, vmacro19611, vmacro05731, vmacro05732

Regulatory kinase (2):
vmacro20594, vmacro23137

Regulatory protein (3):
vmacro05611, vmacro11260, vmacro05610

MapMan bin: Phytohormone action > auxin > transport > polar auxin transport
Identifier: 11.2.4.1
Parent bin: Phytohormone action > auxin > transport
Child terms with annotated genes: Phytohormone action > auxin > transport > polar auxin transport > auxin transporter (PIN) (7); Phytohormone action > auxin > transport > polar auxin transport > regulatory kinase (PINOID) (2); Phytohormone action > auxin > transport > polar auxin transport > regulatory protein (BIG) (3)
